2-deoxy-D-ribose 1-phosphate degradation in Flagellimonas zhangzhouensis

Class: Carbohydrate degradation. Proteins placed by automatic annotation (unreviewed entries).

Sub-pathway: D-glyceraldehyde 3-phosphate and acetaldehyde from 2-deoxy-alpha-D-ribose 1-phosphate
Step 2 of 2: deoxyribose-phosphate aldolase (EC 4.1.2.4). Genes: deoC (SAMN04487892_3328, A0A1H2Z831)
  2-deoxy-D-ribose 5-phosphate = D-glyceraldehyde 3-phosphate + acetaldehyde [RHEA:12821]
